L-isoleucine biosynthesis in Parafrankia colletiae

Class: Amino-acid biosynthesis. Proteins placed by automatic annotation (unreviewed entries).

Sub-pathway: 2-oxobutanoate from pyruvate
Step 1 of 3: (R)-citramalate synthase (EC 2.3.3.21). Genes: CC117_09995 (A0A1S1RFJ3)
  pyruvate + acetyl-CoA + H2O = (3R)-citramalate + CoA + H(+) [RHEA:19045]

Sub-pathway: L-isoleucine from 2-oxobutanoate
Step 1 of 4: acetolactate synthase (EC 2.2.1.6). Genes: CC117_09935 (A0A1S1RE04), CC117_09940 (A0A1S1RFI3)
  2 pyruvate + H(+) = (2S)-2-acetolactate + CO2 [RHEA:25249]
Step 2 of 4: ketol-acid reductoisomerase (NADP(+)) (EC 1.1.1.86); ketol-acid reductoisomerase [NAD(P)(+)] (EC 1.1.1.383). Genes: ilvC (CC117_09945, A0A1S1RAX9)
  (2R)-2,3-dihydroxy-3-methylbutanoate + NADP(+) = (2S)-2-acetolactate + NADPH + H(+) [RHEA:22068]
  (2R,3R)-2,3-dihydroxy-3-methylpentanoate + NADP(+) = (S)-2-ethyl-2-hydroxy-3-oxobutanoate + NADPH + H(+) [RHEA:13493]
Step 3 of 4: dihydroxy-acid dehydratase (EC 4.2.1.9). Genes: ilvD (CC117_15385, A0A1S1QZC1)
  (2R)-2,3-dihydroxy-3-methylbutanoate = 3-methyl-2-oxobutanoate + H2O [RHEA:24809]
  (2R,3R)-2,3-dihydroxy-3-methylpentanoate = (S)-3-methyl-2-oxopentanoate + H2O [RHEA:27694]
Step 4 of 4: branched-chain-amino-acid transaminase (EC 2.6.1.42). Genes: ilvE (CC117_09980, A0A1S1RE26)
  L-isoleucine + 2-oxoglutarate = (S)-3-methyl-2-oxopentanoate + L-glutamate [RHEA:24801]
  L-leucine + 2-oxoglutarate = 4-methyl-2-oxopentanoate + L-glutamate [RHEA:18321]
  L-valine + 2-oxoglutarate = 3-methyl-2-oxobutanoate + L-glutamate [RHEA:24813]
